Pathway: Aminoacyl-tRNA biosynthesis - Legionella israelensis
KEGG pathway lib00970
Organism: Legionella israelensis (Prokaryotes > Bacteria > other Gammaproteobacteria > Legionella)
Genes are placed on KEGG's reference pathway by orthology. The organism may not use every step.
Class: Genetic Information Processing > Translation

Reactions:
  L-Asparaginyl-tRNA(Asn) => L-Aspartyl-tRNA(Asn). L-Asparaginyl-tRNA(Asn) + L-Glutamate + Orthophosphate + ADP <=> L-Aspartyl-tRNA(Asn) + L-Glutamine + ATP + H2O (R04212, EC 6.3.5.6). Catalysed by aspartyl-tRNA(Asn)/glutamyl-tRNA(Gln) amidotransferase subunit A: gatA (E4T55_01000); aspartyl-tRNA(Asn)/glutamyl-tRNA(Gln) amidotransferase subunit B: gatB (E4T55_01005); aspartyl-tRNA(Asn)/glutamyl-tRNA(Gln) amidotransferase subunit C: gatC (E4T55_00995).
  Glutaminyl-tRNA => L-Glutamyl-tRNA(Gln). Glutaminyl-tRNA + L-Glutamate + Orthophosphate + ADP <=> L-Glutamyl-tRNA(Gln) + L-Glutamine + ATP + H2O (R03905, EC 6.3.5.7). Catalysed by aspartyl-tRNA(Asn)/glutamyl-tRNA(Gln) amidotransferase subunit A: gatA; aspartyl-tRNA(Asn)/glutamyl-tRNA(Gln) amidotransferase subunit B: gatB; aspartyl-tRNA(Asn)/glutamyl-tRNA(Gln) amidotransferase subunit C: gatC.
  L-Glutamate => L-Glutamyl-tRNA(Glu). tRNA(Glu) + L-Glutamate + ATP <=> L-Glutamyl-tRNA(Glu) + Diphosphate + AMP (R05578, EC 6.1.1.17). Catalysed by glutamyl-tRNA synthetase: gltX (E4T55_04040).

Other genes on the map:
  E4T55_02860: tRNA-Ala [K14218]
  E4T55_09460: tRNA-Ala [K14218]
  E4T55_12430: tRNA-Ala [K14218]
  E4T55_01690: tRNA-Arg [K14219]
  E4T55_02770: tRNA-Arg [K14219]
  E4T55_03385: tRNA-Arg [K14219]
  E4T55_14515: tRNA-Arg [K14219]
  E4T55_07085: tRNA-Asn [K14220]
  E4T55_02725: tRNA-Asp [K14221]
  E4T55_10225: tRNA-Cys [K14222]
  E4T55_09865: tRNA-Gln [K14223]
  E4T55_02850: tRNA-Glu [K14224]
  E4T55_02855: tRNA-Glu [K14224]
  E4T55_08525: tRNA-Gly [K14225]
  E4T55_10230: tRNA-Gly [K14225]
  E4T55_02765: tRNA-His [K14226]
  E4T55_08500: tRNA-Ile [K14227]
  E4T55_01975: tRNA-Leu [K14228]
  E4T55_02760: tRNA-Leu [K14228]
  E4T55_05810: tRNA-Leu [K14228]
  E4T55_07265: tRNA-Leu [K14228]
  E4T55_10220: tRNA-Leu [K14228]
  E4T55_03375: tRNA-Lys [K14229]
  E4T55_03380: tRNA-Lys [K14229]
  E4T55_05735: tRNA-Met [K14230]
  E4T55_12170: tRNA-Met [K14230]
  E4T55_14760: tRNA-Met [K14230]
  E4T55_04130: tRNA-Phe [K14231]
  E4T55_02775: tRNA-Pro [K14232]
  E4T55_05190: tRNA-Pro [K14232]
  E4T55_09990: tRNA-Pro [K14232]
  E4T55_01685: tRNA-Ser [K14233]
  E4T55_03945: tRNA-Ser [K14233]
  E4T55_13550: tRNA-Ser [K14233]
  E4T55_13850: tRNA-Ser [K14233]
  E4T55_08515: tRNA-Thr [K14234]
  E4T55_08530: tRNA-Thr [K14234]
  E4T55_13290: tRNA-Thr [K14234]
  E4T55_08540: tRNA-Trp [K14235]
  E4T55_08520: tRNA-Tyr [K14236]
  E4T55_02730: tRNA-Val [K14237]
  E4T55_09590: tRNA-Val [K14237]
